Pathway: Teichoic acid biosynthesis - Streptomyces lydicus A02
KEGG pathway sld00552
Organism: Streptomyces lydicus A02 (Prokaryotes > Bacteria > Actinomycetota > Streptomyces)
Derived from the reference map by orthology, which does not show that the pathway is active here.
Class: Metabolism > Glycan biosynthesis and metabolism

## Reactions
* di-trans,poly-cis-Undecaprenyl diphosphate => di-trans,poly-cis-Undecaprenyl phosphate. di-trans,poly-cis-Undecaprenyl diphosphate + H2O <=> di-trans,poly-cis-Undecaprenyl phosphate + Orthophosphate (R05627, EC 3.6.1.27). Catalysed by undecaprenyl-diphosphatase: T261_6960, T261_0602; undecaprenyl-diphosphatase: T261_3605.
* UDP-N-acetyl-D-glucosamine + di-trans,poly-cis-Undecaprenyl phosphate => N-Acetyl-alpha-D-glucosaminyl-diphospho-ditrans,octacis-undecaprenol. UDP-N-acetyl-D-glucosamine + di-trans,poly-cis-Undecaprenyl phosphate <=> N-Acetyl-alpha-D-glucosaminyl-diphospho-ditrans,octacis-undecaprenol + UMP (R12859, EC 2.7.8.33). Catalysed by UDP-GlcNAc:undecaprenyl-phosphate/decaprenyl-phosphate GlcNAc-1-phosphate transferase: T261_2704.
* CDP-glycerol + 4-O-[(2R)-1-Glycerophospho]-N-acetyl-beta-D-mannosaminyl-(1->4)-N-acetyl-alpha-D-glucosaminyl-diphospho-ditrans,octacis-undecaprenol => PolyGroP-WTA. n CDP-glycerol + 4-O-[(2R)-1-Glycerophospho]-N-acetyl-beta-D-mannosaminyl-(1->4)-N-acetyl-alpha-D-glucosaminyl-diphospho-ditrans,octacis-undecaprenol <=> n CMP + PolyGroP-WTA (R12861, EC 2.7.8.12). Catalysed by CDP-glycerol glycerophosphotransferase: T261_5006, T261_5121.
